Target: Strbp
Organism: Mus musculus (translated from human by orthology)
Evidence: text mining, prediction, high-throughput screens or automatic expansion of pathway diagrams; not curated as such by hand
Identifier: Q91WM1
Protein name: Spermatid perinuclear RNA-binding protein

Text-mined or predicted regulation:
1. Transcription factors without a cited paper, each regulates transcription of Strbp: Bach2, Foxp1, Gtf2b, Hoxb13, Irf4, Ncoa3, Pgr, Sox11, Terf1, Terf2, Zfp273, Zfp457, Zfp58, Zfp595, Zfp708, Zfp738, Zfp85, Znf728 [ReMap, DoRothEA confidence D]; Cebpa, Ctcf, Egr1, Ets1, Fos, Foxa1, Gata2, Gata3, Hnf4a, Mitf, Sox2, Stat1, Tfap2c, Znf263 [PAZAR, DoRothEA confidence D]; Esrra [HOCOMOCO, ReMap, DoRothEA confidence C]; Klf3 [ARACNe-GTEx, ReMap, DoRothEA confidence C]